A KEGG organism pathway
Organism: Ahaetulla prasina (Asian vine snake) (Eukaryotes > Animals > Reptiles > Squamata)
Projected from a reference pathway through KEGG orthologs, so not all of it need apply to this organism.

Genes:
AMPD3 (131186362): AMP deaminase 3 isoform X1 [K01490; EC 3.5.4.6]
AMPD1 (131195172): AMP deaminase 1 [K01490; EC 3.5.4.6]
AMPD2 (131195819): AMP deaminase 2 isoform X1 [K01490; EC 3.5.4.6]
131186580: sodium/potassium-transporting ATPase subunit alpha-2 [K01539; EC 7.2.2.13]
131188638: sodium/potassium-transporting ATPase subunit alpha-2-like [K01539; EC 7.2.2.13]
ATP1A1 (131190257): sodium/potassium-transporting ATPase subunit alpha-1 [K01539; EC 7.2.2.13]
ATP1A3 (131204645): sodium/potassium-transporting ATPase subunit alpha-3 [K01539; EC 7.2.2.13]
ATP1B2 (131197477): sodium/potassium-transporting ATPase subunit beta-2 [K01540]
ATP1B3 (131200636): sodium/potassium-transporting ATPase subunit beta-3 [K01540]
ATP1B4 (131205011): protein ATP1B4 [K01540]
ENO1 (131187057): alpha-enolase isoform X1 [K01689; EC 4.2.1.11]
ENO2 (131190029): gamma-enolase isoform X1 [K01689; EC 4.2.1.11]
ENO3 (131197373): beta-enolase [K01689; EC 4.2.1.11]
FMN2 (131189589): formin 2 [K02184]
DAAM1 (131188032): dishevelled associated activator of morphogenesis [K04512]
DAAM2 (131189742): dishevelled associated activator of morphogenesis [K04512]
THBS3 (131186686): thrombospondin-3 isoform X1 [K04659]
COMP (131188292): cartilage oligomeric matrix protein [K04659]
THBS2 (131190241): thrombospondin-2 [K04659]
THBS4 (131191344): thrombospondin-4 [K04659]
DCN (131202176): decorin [K04660]
LAMA2 (131192667): laminin, alpha 1/2 [K05637]
LAMA1 (131195414): laminin, alpha 1/2 [K05637]
ACTB (131185411): actin, cytoplasmic 1 [K05692]
ACTG1 (131189833): actin, cytoplasmic 2 [K05692]
ACTRT3 (131201107): actin-related protein T3 isoform X1 [K05692]
VCL (131201073): vinculin [K05700]
FN1 (131199787): fibronectin isoform X1 [K05717]
ITGB1 (131196661): integrin beta-1 isoform X1 [K05719]
DIAPH1 (131194041): diaphanous 1 [K05740]
DIAPH2 (131183843): diaphanous 2 [K05741]
DIAPH3 (131199303): diaphanous 3 [K05745]
TNNC1 (131192415): troponin C, slow skeletal and cardiac muscles [K05865]
SPTAN1 (131186270): spectrin alpha, non-erythrocytic (fodrin) [K06114]
SPTBN5 (131187668): spectrin beta, non-erythrocytic 1/4/5 [K06115]
SPTBN1 (131189095): spectrin beta, non-erythrocytic 1/4/5 [K06115]
SPTBN4 (131204265): spectrin beta, non-erythrocytic 1/4/5 [K06115]
COL1A2 (131197316): collagen alpha-2(I) chain [K06236]
COL1A1 (131197402): collagen alpha-1(I) chain isoform X1 [K06236]
COL4A2 (131198994): collagen alpha-2(IV) chain [K06237]
COL4A1 (131199020): collagen alpha-1(IV) chain isoform X1 [K06237]
COL4A4 (131200852): collagen alpha-4(IV) chain [K06237]
COL4A3 (131201386): collagen alpha-3(IV) chain [K06237]
COL4A6 (131204907): collagen alpha-6(IV) chain isoform X1 [K06237]
COL4A5 (131204910): collagen alpha-5(IV) chain [K06237]
131197488: collagen alpha-6(VI) chain-like [K06238]
131198229: collagen alpha-6(VI) chain-like [K06238]
131198230: collagen alpha-3(VI) chain-like [K06238]
COL6A2 (131199212): collagen alpha-2(VI) chain isoform X1 [K06238]
COL6A1 (131199290): collagen alpha-1(VI) chain [K06238]
COL6A3 (131199297): collagen alpha-3(VI) chain isoform X1 [K06238]
AGRN (131186919): agrin [K06254]
HSPG2 (131186980): basement membrane-specific heparan sulfate proteoglycan core protein [K06255]
SDC1 (131196571): syndecan-1 [K06257]
DAG1 (131193006): dystroglycan 1 [K06265]
TLN2 (131184623): talin [K06271]
TLN1 (131192933): talin [K06271]
ZYX (131191815): zyxin [K06273]
ITGA2B (131198793): integrin alpha-IIb isoform X1 [K06476]
ITGA3 (131197071): integrin alpha-3 isoform X1 [K06482]
ITGA4 (131201463): integrin alpha-4 [K06483]
ITGA5 (131191750): integrin alpha-5 isoform X1 [K06484]
ITGA6 (131202022): integrin alpha-6 isoform X1 [K06485]
ITGAV (131201343): integrin alpha-V [K06487]
ITGB3 (131197707): integrin beta-3 isoform X1 [K06493]
ITGB4 (131190571): integrin beta-4 [K06525]
ITGA7 (131190065): integrin alpha 7 [K06583]
ITGA8 (131196720): integrin alpha 8 [K06584]
ITGA9 (131198467): integrin alpha 9 [K06585]
ITGA10 (131186327): integrin alpha 10 [K06586]
ITGA11 (131184580): integrin alpha 11 [K06587]
ITGB5 (131204174): integrin beta 5 [K06588]
ITGB6 (131202687): integrin beta 6 [K06589]
131192135: integrin beta 7 [K06590]
ITGB8 (131198438): integrin beta 8 [K06591]
VCAN (131191459): versican core protein isoform X1 [K06793]
131184524: fibrillin-1 [K06825]
NID2 (131188080): nidogen (entactin) [K06826]
NID1 (131189672): nidogen (entactin) [K06826]
131195259: desmoglein 2 [K07597]
VIM (131197524): vimentin [K07606]
131184760: lamin B [K07611]
LMNB2 (131188464): lamin B [K07611]
LMNB1 (131189887): lamin B [K07611]
BGN (131191238): biglycan [K08118]
COL9A1 (131194829): collagen type IX alpha [K08131]
COL9A3 (131195793): collagen type IX alpha [K08131]
COL9A2 (131204518): collagen type IX alpha [K08131]
CAPN3 (131187587): calpain-3 isoform X1 [K08573; EC 3.4.22.54]
ANK2 (131203453): ankyrin-2 [K09255]
ANK3 (131201461): ankyrin-3 [K09259]
TPM3 (131186343): tropomyosin alpha-3 chain isoform X1 [K09290]
CSRP3 (131187106): cysteine and glycine-rich protein 3 [K09377]
CSRP1 (131194449): cysteine and glycine-rich protein 1 [K09377]
131202320: cysteine and glycine-rich protein 2 isoform X1 [K09377]
131202546: cysteine and glycine-rich protein 2-like [K09377]
JUP (131198316): junction plakoglobin [K10056]
MYL2 (131185562): myosin regulatory light chain 2, ventricular/cardiac muscle isoform [K10351]
MYH11 (131185052): myosin-11 isoform X1 [K10352]
MYH10 (131191060): myosin-10 isoform X1 [K10352]
131196716: myosin-10-like isoform X1 [K10352]
MYH9 (131201796): myosin-9 [K10352]
ACTA1 (131189968): actin, alpha skeletal muscle [K10354]
131184756: F-actin-capping protein subunit alpha [K10364]
CAPZA2 (131202214): F-actin-capping protein subunit alpha [K10364]
CAPZB (131187031): F-actin-capping protein subunit beta [K10365]
DMD (131200107): dystrophin [K10366]
131184661: tropomodulin [K10370]
131184686: tropomodulin [K10370]
TMOD4 (131186425): tropomodulin [K10370]
TMOD1 (131191286): tropomodulin [K10370]
TNNI1 (131195672): troponin I, slow skeletal muscle [K10371]
TNNT1 (131197314): troponin T, slow skeletal muscle [K10372]
TPM1 (131184572): tropomyosin alpha-1 chain isoform X1 [K10373]
TPM2 (131192928): tropomyosin beta chain isoform X1 [K10374]
TPM4 (131188145): tropomyosin alpha-4 chain isoform X1 [K10375]
DSP (131196338): desmoplakin [K10381]
PLEC (131196340): plectin [K10388]
TRIM54 (131188950): tripartite motif-containing protein 54 [K10653]
131194947: tripartite motif-containing protein 55 [K10654]
TRIM55 (131195673): tripartite motif-containing protein 55 [K10654]
TRIM63 (131204191): E3 ubiquitin-protein ligase TRIM63 [K10655; EC 2.3.2.27]
TNNC2 (131195766): troponin C, skeletal muscle [K12042]
TNNI2 (131186832): troponin I, fast skeletal muscle [K12043]
TNNI3 (131198085): troponin I, cardiac muscle [K12044]
TNNT2 (131195430): troponin T, cardiac muscle isoform X1 [K12045]
TNNT3 (131185388): troponin T, fast skeletal muscle [K12046]
131187318: actin, alpha skeletal muscle B [K12314]
ACTC1 (131187687): actin, alpha cardiac muscle 1 [K12314]
131203628: actin, gamma-enteric smooth muscle [K12315]
MYBPC1 (131201606): myosin-binding protein C, slow-type [K12557]
MYBPC2 (131198897): myosin-binding protein C, fast-type [K12558]
SGCD (131189593): delta-sarcoglycan [K12563]
SGCG (131199738): gamma-sarcoglycan [K12564]
SGCA (131198572): alpha-sarcoglycan [K12565]
SGCB (131203572): beta-sarcoglycan [K12566]
TTN (131201584): titin [K12567; EC 2.7.11.1]
MYBPC3 (131187482): myosin-binding protein C, cardiac-type [K12568]
EMD (131191823): emerin [K12569]
LMNA (131186699): lamin A/C [K12641]
PKP2 (131202252): plakophilin 2 [K12642]
MYL3 (131196751): myosin light chain 3 [K12749]
131196634: myosin light chain 4 isoform X1 [K12750]
MYL5 (131191559): myosin regulatory light chain 5 [K12753]
MYL7 (131203814): myosin regulatory light chain 7 [K12754]
MYL9 (131194505): myosin regulatory light polypeptide 9 [K12755]
MYL11 (131196566): fast skeletal myosin light chain 2 [K12758]
ELN (131188900): elastin [K14211]
FHL1 (131204899): four and a half LIM domains protein 1 [K14365]
FHL2 (131199136): four and a half LIM domains protein 2 [K14380]
SDC2 (131196390): syndecan-2 isoform X1 [K16336]
SDC3 (131204468): syndecan 3 [K16337]
SDC4 (131194548): syndecan 4 [K16338]
THBS1 (131187658): thrombospondin-1 [K16857]
FBLN2 (131189576): fibulin 1/2 [K17307]
FBLN1 (131201829): fibulin 1/2 [K17307]
OBSCN (131198286): obscurin [K17531; EC 2.7.11.1]
131198695: myosin-6-like [K17751]
131198696: myosin-7 [K17751]
NEB (131203009): nebulin [K18267]
SYNE1 (131192848): nesprin-1 [K19326]
SYNE2 (131187999): nesprin-2 isoform X1 [K19346]
SUN1 (131185351): SUN domain-containing protein 1 isoform X1 [K19347]
SUN2 (131202705): SUN domain-containing protein 2 isoform X1 [K19347]
LBR (131189354): delta(14)-sterol reductase LBR [K19532; EC 1.3.1.70]
COL3A1 (131201221): collagen alpha-1(III) chain [K19720]
COL5A1 (131186081): collagen alpha-1(V) chain [K19721]
131186096: collagen alpha-1(XXVII) chain-like [K19721]
COL5A3 (131192374): collagen alpha-3(V) chain isoform X1 [K19721]
COL11A2 (131193632): collagen alpha-2(XI) chain [K19721]
COL24A1 (131194101): collagen alpha-1(XXIV) chain [K19721]
COL11A1 (131195470): collagen alpha-1(XI) chain [K19721]
COL5A2 (131201212): collagen alpha-2(V) chain [K19721]
PDLIM7 (131190326): PDZ and LIM domain protein 5/6/7 [K19867]
LDB3 (131200376): PDZ and LIM domain protein 5/6/7 [K19867]
PDLIM5 (131202744): PDZ and LIM domain protein 5/6/7 [K19867]
MYOT (131189983): myotilin [K19875]
TCAP (131197798): telethonin [K19879]
ACTN3 (131186432): actinin alpha 2/3 [K21073]
ACTN2 (131189662): actinin alpha 2/3 [K21073]
ANKRD1 (131201490): ankyrin repeat domain-containing protein 1 [K21433]
ANKRD23 (131203643): ankyrin repeat domain-containing protein 23 [K21438]
SYNE3 (131187882): nesprin-3 isoform X1 [K21761]
MYPN (131201484): myopalladin [K22028]
LMOD3 (131191835): leiomodin [K22030]
LMOD1 (131195591): leiomodin [K22030]
LMOD2 (131201739): leiomodin [K22030]
SSPN (131201625): sarcospan [K22194]
FBN2 (131189962): fibrillin-2 [K23342]
FBN3 (131193248): fibrillin-3 [K23342]
PDLIM4 (131189729): PDZ and LIM domain protein 1/2/3/4 [K23353]
PDLIM3 (131202921): PDZ and LIM domain protein 1/2/3/4 [K23353]
PDLIM2 (131203993): PDZ and LIM domain protein 1/2/3/4 [K23353]
SPTBN2 (131186485): spectrin beta, non-erythrocytic 2 [K23932]
FMNL3 (131189696): formic-like protein [K23957]
FMNL1 (131198415): formic-like protein [K23957]
FMNL2 (131202969): formic-like protein [K23957]
INF2 (131187967): inverted formin-2 [K23958]
SNTA1 (131194422): alpha-syntrophin [K24063]
SNTB2 (131184367): beta-syntrophin [K24064]
SNTB1 (131195738): beta-syntrophin [K24064]
SYNPO2 (131202929): synaptopodin-2 [K24066]
FHL3 (131204306): four and a half LIM domains protein 3 [K24414]
NRAP (131200728): nebulin-related-anchoring protein [K24421]
MYBPH (131194751): myosin-binding protein H [K24494]
MYOM1 (131194820): myomesin [K24495]
MYOM2 (131195477): myomesin [K24495]
MYOM3 (131204350): myomesin [K24495]
131197631: nebulette [K25865]
DTNA (131194664): dystrobrevin alpha [K26998]
SGCE (131196790): epsilon-sarcoglycan [K27061]
SGCZ (131203348): zeta-sarcoglycan [K27062]
XIRP1 (131197183): xin actin-binding repeat-containing protein [K27381]
XIRP2 (131202384): xin actin-binding repeat-containing protein [K27381]
CKM (131204626): creatine kinase M-type [K27382; EC 2.7.3.2]
FLNC (131201714): filamin-C [K27393]
TMEM43 (131192947): transmembrane protein 43 [K27488]

Name of this pathway: Cytoskeleton in muscle cells - Ahaetulla prasina (Asian vine snake)
KEGG pathway apri04820
Class: Cellular Processes > Cell motility
